Amino acid metabolism > degradation > arginine > urease accessory protein activities > urease accessory protein (ureF)
Zostera marina, MapMan bin assignment (PLAZA 5.0)

Identifier: 4.2.1.3.2
Parent bin: Amino acid metabolism > degradation > arginine > urease accessory protein activities

Genes assigned to this bin (1):
- Zosma04g25200
